Cell cycle organisation > mitosis and meiosis > chromosome segregation > prospindle assembly factor (TPX2)
Gossypium hirsutum, MapMan bin assignment (PLAZA 5.0)

Identifier: 13.3.2.1
Parent bin: Cell cycle organisation > mitosis and meiosis > chromosome segregation

Genes assigned to this bin (3):
- Gohir.D01G017600
- Gohir.A01G019000
- Gohir.A03G155500
